Peptidoglycan biosynthesis in Nocardioides caeni

Class: Cell wall biogenesis. Proteins placed by automatic annotation (unreviewed entries).

Member: D-alanine--D-alanine ligase (EC 6.3.2.4). Genes: ddl (E9934_04515, A0A4S8NL59)
  2 D-alanine + ATP = D-alanyl-D-alanine + ADP + phosphate + H(+) [RHEA:11224]
Member: UDP-N-acetylmuramate dehydrogenase (EC 1.3.1.98). Genes: murB (E9934_11720, A0A4S8NAR8)
  UDP-N-acetyl-alpha-D-muramate + NADP(+) = UDP-N-acetyl-3-O-(1-carboxyvinyl)-alpha-D-glucosamine + NADPH + H(+) [RHEA:12248]
Member: glutamate racemase (EC 5.1.1.3). Genes: murI (E9934_00200, A0A4S8NNR5)
  L-glutamate = D-glutamate [RHEA:12813]
Member: UDP-N-acetylmuramoyl-L-alanine--D-glutamate ligase (EC 6.3.2.9). Genes: murD (E9934_02745, A0A4S8NNY0)
  UDP-N-acetyl-alpha-D-muramoyl-L-alanine + D-glutamate + ATP = UDP-N-acetyl-alpha-D-muramoyl-L-alanyl-D-glutamate + ADP + phosphate + H(+) [RHEA:16429]
Member: UDP-N-acetylmuramate--L-alanine ligase (EC 6.3.2.8). Genes: murC (E9934_02760, A0A4S8NTV7)
  UDP-N-acetyl-alpha-D-muramate + L-alanine + ATP = UDP-N-acetyl-alpha-D-muramoyl-L-alanine + ADP + phosphate + H(+) [RHEA:23372]
Member: UDP-N-acetylmuramoyl-L-alanyl-D-glutamate--2,6-diaminopimelate ligase (EC 6.3.2.13). Genes: murE (E9934_02730, A0A4S8NPV0)
  UDP-N-acetyl-alpha-D-muramoyl-L-alanyl-D-glutamate + meso-2,6-diaminopimelate + ATP = UDP-N-acetyl-alpha-D-muramoyl-L-alanyl-gamma-D-glutamyl-meso-2,6-diaminopimelate + ADP + phosphate + H(+) [RHEA:23676]
Member: UDP-N-acetylmuramoyl-tripeptide--D-alanyl-D-alanine ligase (EC 6.3.2.10). Genes: murF (E9934_02735, A0A4V4HLJ8)
  D-alanyl-D-alanine + UDP-N-acetyl-alpha-D-muramoyl-L-alanyl-gamma-D-glutamyl-meso-2,6-diaminopimelate + ATP = UDP-N-acetyl-alpha-D-muramoyl-L-alanyl-gamma-D-glutamyl-meso-2,6-diaminopimeloyl-D-alanyl-D-alanine + ADP + phosphate + H(+) [RHEA:28374]
Member: phospho-N-acetylmuramoyl-pentapeptide-transferase (EC 2.7.8.13). Genes: mraY (E9934_02740, A0A4S8NNQ2)
  UDP-N-acetyl-alpha-D-muramoyl-L-alanyl-gamma-D-glutamyl-meso-2,6-diaminopimeloyl-D-alanyl-D-alanine + di-trans,octa-cis-undecaprenyl phosphate = di-trans,octa-cis-undecaprenyl diphospho-N-acetyl-alpha-D-muramoyl-L-alanyl-D-glutamyl-meso-2,6-diaminopimeloyl-D-alanyl-D-alanine + UMP [RHEA:28386]
Member: undecaprenyldiphospho-muramoylpentapeptide beta-N-acetylglucosaminyltransferase (EC 2.4.1.227). Genes: murG (E9934_02755, A0A4V4HLM1)
  di-trans,octa-cis-undecaprenyl diphospho-N-acetyl-alpha-D-muramoyl-L-alanyl-D-glutamyl-meso-2,6-diaminopimeloyl-D-alanyl-D-alanine + UDP-N-acetyl-alpha-D-glucosamine = di-trans,octa-cis-undecaprenyl diphospho-[N-acetyl-alpha-D-glucosaminyl-(1->4)]-N-acetyl-alpha-D-muramoyl-L-alanyl-D-glutamyl-meso-2,6-diaminopimeloyl-D-alanyl-D-alanine + UDP + H(+) [RHEA:31227]
Other members. Genes: E9934_19365 (A0A4S8MZ48), E9934_11490 (A0A4S8NDD3), E9934_00690 (A0A4S8NP01), E9934_02405 (A0A4V4HLL6)
